MapMan bin: Protein homeostasis > ubiquitin-proteasome system > ubiquitin-fold protein conjugation > ubiquitin conjugation (ubiquitylation) > ubiquitin-ligase E3 activities > RING-domain E3 ligase activities > E3 ubiquitin ligase (HRZ/BTS/BTSL)
Species: Zea mays
Database: MapMan bin assignment (MapMan store resource 537)
Identifier: 19.2.2.1.4.3.13
Parent bin: Protein homeostasis > ubiquitin-proteasome system > ubiquitin-fold protein conjugation > ubiquitin conjugation (ubiquitylation) > ubiquitin-ligase E3 activities > RING-domain E3 ligase activities

Genes assigned to this bin (3):
- LOC103630692 (zinc finger protein-related)
- LOC103651324 (zinc finger protein-related)
- LOC541975 (putative zinc finger protein)
